1891644.4 (emmamglass/ProbioticsAndWomensHealth): Ubiquinone and other terpenoid-quinone biosynthesis
Organism: Epidermidibacterium keratini
25 reactions and 46 genes.
The model file names no subsystems; reactions are grouped by the subsystem or pathway that their identifiers have in BiGG, VMH, KEGG or MetaCyc, so a group may be only a fragment of its pathway.
Identifiers like eke:EK0264_14995 are KEGG genes, often of other species, which seem to stand in for this genome's matching genes.

reaction | equation | compartment | EC | gene rule | PMID
rxn37937_c: Tyrosine Transaminase | L-Tyrosine + 2-Oxoglutarate ⇌ p-hydroxyphenylpyruvate + L-Glutamate | cytosol | 2.6.1.1, 2.6.1.5, 2.6.1.57 | eke:EK0264_14995 or eke:EK0264_10180 or eke:EK0264_07325 or eke:EK0264_11415 or eke:EK0264_01650 | -
rxn37995_c: 4-Hydroxyphenylpyruvate-Dioxygenase-Rxn.E | O2 + p-hydroxyphenylpyruvate → CO2 + Homogentisate | cytosol | 1.13.11.27 | eke:EK0264_01965 | -
rxn32357_c: R05614 | 2-Octaprenyl-3-methyl-5-hydroxy-6-methoxy-1,4-benzoquinone + S-Adenosyl-L-methionine ⇌ Ubiquinone-8 + S-Adenosyl-homocysteine + 3 H+ | cytosol | 2.1.1.64 | sbd:ATN00_05845 or eke:EK0264_10715 or splm:BXU08_16390 or azz:DEW08_20660 or dma:DMR_39330 or ros:CTJ15_09940 or dih:G7047_00325 | -
rxn03395_c: S-Adenosyl-L-Methionine:3-(All-Trans-Octaprenyl)Benzene-1,2-Diol 2-O-Methyltransferase | 2-Octaprenyl-6-hydroxyphenol + S-Adenosyl-L-methionine ⇌ 2-Octaprenyl-6-methoxyphenol + S-Adenosyl-homocysteine + H+ | cytosol | 2.1.1.222 | sbd:ATN00_05845 or eke:EK0264_10715 or splm:BXU08_16390 or azz:DEW08_20660 or dma:DMR_39330 or ros:CTJ15_09940 or dih:G7047_00325 | -
rxn33220_c: S-Adenosyl-L-Methionine:3-Polyprenylcatechol 1-O-Methyltransferase; | 3-Polyprenylcatechol + S-Adenosyl-L-methionine ⇌ 2-Polyprenyl-6-methoxyphenol + S-Adenosyl-homocysteine + H+ | cytosol | 2.1.1.-, 2.1.1.222 | sbd:ATN00_05845 or eke:EK0264_10715 or splm:BXU08_16390 or azz:DEW08_20660 or dma:DMR_39330 or ros:CTJ15_09940 or dih:G7047_00325 | -
rxn15785_c: R08781 | 2-Polyprenyl-3-methyl-5-hydroxy-6-methoxy-1,4-benzoquinone + S-Adenosyl-L-methionine ⇌ Q + S-Adenosyl-homocysteine | cytosol | 2.1.1.114, 2.1.1.64 | sbd:ATN00_05845 or eke:EK0264_10715 or splm:BXU08_16390 or azz:DEW08_20660 or dma:DMR_39330 or ros:CTJ15_09940 or dih:G7047_00325 | -
rxn15783_c: R08774 | 2-Polyprenyl-6-methoxy-1,4-benzoquinone + S-Adenosyl-L-methionine ⇌ 2-Polyprenyl-3-methyl-6-methoxy-1,4-benzoquinone + S-Adenosyl-homocysteine + H+ | cytosol | 2.1.1.201 | rhd:R2APBS1_3565 or nbg:DV706_01990 or eke:EK0264_05325 or cfl:Cfla_3576 or now:GBF35_28745 or gpb:HDN1F_23520 or pfla:Pflav_074510 or hje:HacjB3_01880 or tha:TAM4_2017 | -
rxn06831_c: S-Adenosyl-L-Methione:Demethylmenaquinone Methyltransferase | S-Adenosyl-L-methionine + 2dmmq7 ⇌ S-Adenosyl-homocysteine + H+ + mql7 | cytosol | 2.1.1.163 | rhd:R2APBS1_3565 or nbg:DV706_01990 or eke:EK0264_05325 or cfl:Cfla_3576 or now:GBF35_28745 or gpb:HDN1F_23520 or pfla:Pflav_074510 or hje:HacjB3_01880 or tha:TAM4_2017 | -
rxn16584_c: S-adenosyl-L-methione:demethylmenaquinol methyltransferase | Demethylmenaquinol + S-Adenosyl-L-methionine ⇌ S-Adenosyl-homocysteine + H+ + Menaquinol | cytosol | 2.1.1.163 | rhd:R2APBS1_3565 or nbg:DV706_01990 or eke:EK0264_05325 or cfl:Cfla_3576 or now:GBF35_28745 or gpb:HDN1F_23520 or pfla:Pflav_074510 or hje:HacjB3_01880 or tha:TAM4_2017 | -
rxn11156_c: Nadh:Menaquinone Oxidoreductase | mql7 + NADH + H+ ⇌ Menaquinol + NAD | cytosol | 1.6.5.2 | eke:EK0264_06145 or dat:HRM2_16600 or toy:FO059_09450 or dpi:BN4_11775 or eke:EK0264_11120 or eke:EK0264_00875 or eke:EK0264_04655 or poa:CW731_02820 or sfk:KY5_6107 | -
rxn03397_c | 2-Octaprenyl-6-methoxy-1,4-benzoquinone + S-Adenosyl-L-methionine → 2-Octaprenyl-3-methyl-6-methoxy-1,4-benzoquinone + S-Adenosyl-homocysteine + H+ | cytosol | 2.1.1.201 | rhd:R2APBS1_3565 or nbg:DV706_01990 or eke:EK0264_05325 or cfl:Cfla_3576 or now:GBF35_28745 or gpb:HDN1F_23520 or pfla:Pflav_074510 or hje:HacjB3_01880 or tha:TAM4_2017 | -
rxn15754_c: R08588 | Dehypoxanthine futalosine → Cyclic de-hypoxanthine futalosine + 2 H+ | cytosol | 1.21.-.- | tts:Ththe16_1102 | -
rxn00965_c: 4-Hydroxybenzoyl-CoA hydrolase | 4-Hydroxybenzoyl-CoA + H2O → CoA + H+ + 4-Hydroxybenzoate | cytosol | 3.1.2.23 | llu:AKJ09_08412 | -
rxn23800_c: RXN-2562 | delta-Tocopherol + S-Adenosyl-L-methionine → beta-Tocopherol + S-Adenosyl-homocysteine + H+ | cytosol | 2.1.1.95 | glj:GKIL_0804 | -
rxn27334_c: S-adenosyl-L-methionine:gamma-tocopherol 5-O-methyltransferase | gamma-Tocopherol + S-Adenosyl-L-methionine → Vitamin E + S-Adenosyl-homocysteine + H+ | cytosol | 2.1.1.95 | glj:GKIL_0804 | -
rxn19940_c: Menf | Chorismate ⇌ Isochorismate | cytosol | 5.4.4.2, 5.4.99.6 | eke:EK0264_05360 | -
rxn17648_c: Sephchc Synthase | Isochorismate + 2-Oxoglutarate + H+ → 2-Succinyl-5-enolpyruvyl-6-hydroxy-3-cyclohexene-1-carboxylate + CO2 | cytosol | 2.2.1.9 | eke:EK0264_05370 | -
rxn25492_c: 5-Enolpyruvoyl-6-Hydroxy-2-Succinylcyclohex-3-Ene-1-Carboxylate Pyruvate-Lyase [(1R,6R)-6-Hydroxy-2-Succinylcyclohexa-2,4-Diene-1-Carboxylate-Forming] | 2-Succinyl-5-enolpyruvyl-6-hydroxy-3-cyclohexene-1-carboxylate → SHCHC + Pyruvate | cytosol | 4.2.99.20 | sti:Sthe_3023 | -
rxn20471_c: (1R,6R)-6-hydroxy-2-succinylcyclohexa-2,4-diene-1-carboxylate hydrolyase (2-succinylbenzoate-forming) | SHCHC → Succinylbenzoate + H2O | cytosol | 4.2.1.113 | eke:EK0264_05375 | -
rxn02831_c: O-Succinylbenzoate:CoA ligase (AMP-forming) | Succinylbenzoate + ATP + CoA → Succinylbenzoyl-CoA + PPi + AMP + H+ | cytosol | 6.2.1.26 | eke:EK0264_05385 | -
rxn32673_c: Naphthoate Synthase | Succinylbenzoyl-CoA + H+ ⇌ 1,4-Dihydroxy-2-naphthoyl-CoA + H2O | cytosol | 4.1.3.36 | orn:DV701_11385 or eke:EK0264_05380 | -
rxn25494_c: 1,4-dihydroxy-2-naphthoyl-CoA hydrolase | H2O + 1,4-Dihydroxy-2-naphthoyl-CoA → CoA + H+ + 1-4-Dihydroxy-2-naphthoate | cytosol | 3.1.2.28 | eke:EK0264_01480 or eke:EK0264_09345 or mter:4434518_02286 | -
rxn04673_c: rxn04673 | 1-4-Dihydroxy-2-naphthoate + Phytyl diphosphate → Demethylphylloquinone + CO2 + PPi + 2 H+ | cytosol | 2.5.1.- | eke:EK0264_16780 | -
rxn04674_c: rxn04674 | S-Adenosyl-L-methionine + Demethylphylloquinone → Vitamin K1 + S-Adenosyl-homocysteine + H+ | cytosol | 2.1.1.163 | rhd:R2APBS1_3565 or nbg:DV706_01990 or eke:EK0264_05325 or cfl:Cfla_3576 or now:GBF35_28745 or gpb:HDN1F_23520 or pfla:Pflav_074510 or hje:HacjB3_01880 or tha:TAM4_2017 | -
rxn33766_c: 4-hydroxy-3-polyprenylbenzoate carboxy-lyase | 2-Polyprenylphenol + CO2 ⇌ 4-Hydroxy-3-polyprenylbenzoate + H+ | cytosol | 4.1.1.- | din:Selin_2041 | -